LPS lipid A biosynthesis in Neisseria chenwenguii

Class: Bacterial outer membrane biogenesis. Proteins placed by automatic annotation (unreviewed entries).

Member: glucosamine-1-phosphate N-acetyltransferase (EC 2.3.1.157); UDP-N-acetylglucosamine diphosphorylase (EC 2.7.7.23). Genes: glmU (BG910_05765, A0A220S1S3)
  alpha-D-glucosamine 1-phosphate + acetyl-CoA = N-acetyl-alpha-D-glucosamine 1-phosphate + CoA + H(+) [RHEA:13725]
  N-acetyl-alpha-D-glucosamine 1-phosphate + UTP + H(+) = UDP-N-acetyl-alpha-D-glucosamine + diphosphate [RHEA:13509]
Member: UDP-3-O-(3-hydroxymyristoyl)glucosamine N-acyltransferase (EC 2.3.1.191). Genes: lpxD (BG910_05265, A0A220S1H6)
  a UDP-3-O-[(3R)-3-hydroxyacyl]-alpha-D-glucosamine + a (3R)-hydroxyacyl-[ACP] = a UDP-2-N,3-O-bis[(3R)-3-hydroxyacyl]-alpha-D-glucosamine + holo-[ACP] + H(+) [RHEA:53836]
Member: lipid-A-disaccharide synthase (EC 2.4.1.182). Genes: lpxB (BG910_03685, A0A220S4S0)
  a lipid X + a UDP-2-N,3-O-bis[(3R)-3-hydroxyacyl]-alpha-D-glucosamine = a lipid A disaccharide + UDP + H(+) [RHEA:67828]
